A KEGG organism pathway
Organism: Mycolicibacterium poriferae (Prokaryotes > Bacteria > Actinomycetota > Mycolicibacterium)
Derived from the reference map by orthology, which does not show that the pathway is active here.

Reaction sequence 1 (genes listed for only part of it)
1. Pyruvate => (R)-2-Methylmalate. Reaction R07399. No gene is listed for this step.
2. (R)-2-Methylmalate <=> 2-Methylmaleate. (R)-2-Methylmalate <=> 2-Methylmaleate + H2O (R03896, EC 4.2.1.35). Catalysed by 3-isopropylmalate/(R)-2-methylmalate dehydratase large subunit: leuC (MPOR_24690); 3-isopropylmalate/(R)-2-methylmalate dehydratase small subunit: leuD (MPOR_24700).
3. 2-Methylmaleate <=> D-erythro-3-Methylmalate. 2-Methylmaleate + H2O <=> D-erythro-3-Methylmalate (R03898, EC 4.2.1.35). Catalysed by 3-isopropylmalate/(R)-2-methylmalate dehydratase large subunit: leuC; 3-isopropylmalate/(R)-2-methylmalate dehydratase small subunit: leuD.
4. D-erythro-3-Methylmalate <=> 2-Oxobutanoate. 2-Oxobutanoate + CO2 + NADH + H+ <=> D-erythro-3-Methylmalate + NAD+ (R00994, EC 1.1.1.85). Catalysed by 3-isopropylmalate dehydrogenase: leuB (MPOR_24630).

Further reactions
* Pyruvate => (S)-2-Acetolactate. (S)-2-Acetolactate + CO2 <=> 2 Pyruvate (R00226, EC 2.2.1.6). Catalysed by acetolactate synthase I/II/III large subunit: MPOR_13020, ilvB (MPOR_24560), MPOR_50720, ilvX (MPOR_53130); acetolactate synthase I/III small subunit: ilvH (MPOR_24570).
* Itaconate <=> Itaconyl-CoA. ATP + Itaconate + CoA <=> ADP + Orthophosphate + Itaconyl-CoA (R02404, EC 6.2.1.5). Catalysed by succinyl-CoA synthetase alpha subunit: sucD (MPOR_49990); succinyl-CoA synthetase beta subunit: sucC (MPOR_50000).
* Itaconyl-CoA <=> Itaconate. Succinyl-CoA + Itaconate <=> Succinate + Itaconyl-CoA (R02407, EC 2.8.3.-). Catalysed by itaconate CoA-transferase: MPOR_43130.
* (S)-2-Methylmalate <=> (3S)-Citramalyl-CoA. Succinyl-CoA + (S)-2-Methylmalate <=> Succinate + (3S)-Citramalyl-CoA (R03154, EC 2.8.3.22). Catalysed by itaconate CoA-transferase: MPOR_43130.

The pathway described above: C5-Branched dibasic acid metabolism - Mycolicibacterium poriferae
KEGG pathway mpof00660
Class: Metabolism > Carbohydrate metabolism
